Bradi1g59180 targets
Brachypodium distachyon, PlantRegMap

Method: promoter scan with the factor's binding motif, no further support

Genes with the motif in their promoter (196):
Bradi1g02000, Bradi1g03490, Bradi1g05070, Bradi1g08020, Bradi1g09820, Bradi1g10410, Bradi1g12673, Bradi1g14800, Bradi1g15590, Bradi1g18650, Bradi1g18660, Bradi1g19165, Bradi1g19627, Bradi1g20350, Bradi1g22210, Bradi1g25480, Bradi1g30080, Bradi1g30220, Bradi1g30222, Bradi1g32452, Bradi1g33330, Bradi1g39040, Bradi1g41326, Bradi1g42830, Bradi1g43423,
Bradi1g43860, Bradi1g45572, Bradi1g45580, Bradi1g47190, Bradi1g47200, Bradi1g49257, Bradi1g49300, Bradi1g50380, Bradi1g50550, Bradi1g50560, Bradi1g51240, Bradi1g52540, Bradi1g52554, Bradi1g55030, Bradi1g57851, Bradi1g58820, Bradi1g59010, Bradi1g59420, Bradi1g63006, Bradi1g66323, Bradi1g68250, Bradi1g69490, Bradi1g69500, Bradi1g71040, Bradi1g71640,
Bradi1g73030, Bradi1g74080, Bradi1g74607, Bradi1g76217, Bradi1g77865, Bradi2g01752, Bradi2g02340, Bradi2g02822, Bradi2g03588, Bradi2g03930, Bradi2g05500, Bradi2g08717, Bradi2g10692, Bradi2g11855, Bradi2g11960, Bradi2g12590, Bradi2g13535, Bradi2g13856, Bradi2g16410, Bradi2g16440, Bradi2g17120, Bradi2g19400, Bradi2g22430, Bradi2g24167, Bradi2g25170,
Bradi2g26334, Bradi2g26510, Bradi2g27436, Bradi2g30552, Bradi2g34960, Bradi2g38114, Bradi2g39517, Bradi2g40550, Bradi2g41633, Bradi2g42180, Bradi2g42902, Bradi2g49965, Bradi2g51000, Bradi2g55170, Bradi2g56030, Bradi2g56430, Bradi2g58084, Bradi2g60180, Bradi2g60210, Bradi2g61850, Bradi2g62315, Bradi3g00372, Bradi3g01290, Bradi3g02730, Bradi3g04071,
Bradi3g04176, Bradi3g04342, Bradi3g05050, Bradi3g06300, Bradi3g07650, Bradi3g08544, Bradi3g13910, Bradi3g14231, Bradi3g14888, Bradi3g15932, Bradi3g16655, Bradi3g16690, Bradi3g17287, Bradi3g17750, Bradi3g19044, Bradi3g20860, Bradi3g21077, Bradi3g23045, Bradi3g27246, Bradi3g27847, Bradi3g28592, Bradi3g28840, Bradi3g30060, Bradi3g33208, Bradi3g33680,
Bradi3g34490, Bradi3g41377, Bradi3g41700, Bradi3g42627, Bradi3g45993, Bradi3g46450, Bradi3g46600, Bradi3g46922, Bradi3g48230, Bradi3g51730, Bradi3g52970, Bradi3g53970, Bradi3g53980, Bradi3g55360, Bradi3g55850, Bradi3g57420, Bradi3g61106, Bradi4g00880, Bradi4g01717, Bradi4g02480, Bradi4g02535, Bradi4g03420, Bradi4g06280, Bradi4g06530, Bradi4g08090,
Bradi4g08826, Bradi4g08970, Bradi4g09016, Bradi4g10380, Bradi4g10682, Bradi4g11465, Bradi4g12227, Bradi4g13460, Bradi4g15090, Bradi4g17327, Bradi4g19140, Bradi4g19730, Bradi4g20731, Bradi4g24880, Bradi4g25153, Bradi4g25447, Bradi4g25946, Bradi4g26007, Bradi4g28650, Bradi4g30372, Bradi4g31440, Bradi4g34030, Bradi4g35280, Bradi4g35557, Bradi4g37263,
Bradi4g39167, Bradi4g43460, Bradi4g43490, Bradi4g43690, Bradi4g43811, Bradi4g44336, Bradi4g44732, Bradi5g06242, Bradi5g08773, Bradi5g08830, Bradi5g09623, Bradi5g11900, Bradi5g13953, Bradi5g14230, Bradi5g15914, Bradi5g16425, Bradi5g17540, Bradi5g22630, Bradi5g25870, Bradi5g26776, Bradi5g26958
